1,4-dihydroxy-2-naphthoate biosynthesis in Parachlamydia acanthamoebae UV-7

Class: Quinol/quinone metabolism. Proteins placed by automatic annotation (unreviewed entries).

Sub-pathway: 1,4-dihydroxy-2-naphthoate from chorismate
Step 6 of 7: 1,4-dihydroxy-2-naphthoyl-CoA synthase (EC 4.1.3.36). Genes: menB (PUV_20280, F8L159)
  2-succinylbenzoyl-CoA + H(+) = 1,4-dihydroxy-2-naphthoyl-CoA + H2O [RHEA:26562]
